# Novobiocin biosynthesis - Desulfoluna limicola
KEGG pathway dek00401
Organism: Desulfoluna limicola (Prokaryotes > Bacteria > Thermodesulfobacteriota > Desulfoluna)
Derived from the reference map by orthology, which does not show that the pathway is active here.
Class: Metabolism > Biosynthesis of other secondary metabolites

[Reactions]
* L-Tyrosine <=> 3-(4-Hydroxyphenyl)pyruvate. L-Tyrosine + 2-Oxoglutarate <=> 3-(4-Hydroxyphenyl)pyruvate + L-Glutamate (R00734, EC 2.6.1.1, 2.6.1.9). Catalysed by aspartate aminotransferase: aspB_1 (DSLASN_23040); histidinol-phosphate aminotransferase: hisC (DSLASN_17340); aspartate aminotransferase: DSLASN_36350.
* Prephenate => 3-(4-Hydroxyphenyl)pyruvate. Prephenate + NAD+ <=> 3-(4-Hydroxyphenyl)pyruvate + CO2 + NADH + H+ (R01728, EC 1.3.1.12). Catalysed by prephenate dehydrogenase: DSLASN_18910.
